Glycerolipid metabolism - Oncorhynchus kisutch (coho salmon)
KEGG pathway oki00561
Organism: Oncorhynchus kisutch (coho salmon) (Eukaryotes > Animals > Fishes > other Teleostei)
The steps and any description are KEGG's general ones. This genome's genes are matched to them by orthology.
Class: Metabolism > Lipid metabolism

Triacylglycerol biosynthesis (module M00089, complete in this genome):
Step 1: sn-Glycerol 3-phosphate => 1-Acyl-sn-glycerol 3-phosphate. sn-Glycerol 3-phosphate + Acyl-CoA <=> 1-Acyl-sn-glycerol 3-phosphate + CoA (R00851, EC 2.3.1.15). Catalysed by glycerol-3-phosphate O-acyltransferase 1/2: gpam (109865529), gpat2 (109896051); glycerol-3-phosphate O-acyltransferase 3/4: gpat3 (109868010), 109892079, 109895896, 109896130.
Step 2: 1-Acyl-sn-glycerol 3-phosphate => Phosphatidate. Phosphatidate + CoA <=> 1-Acyl-sn-glycerol 3-phosphate + Acyl-CoA (R02241, EC 2.3.1.51). Catalysed by lysocardiolipin and lysophospholipid acyltransferase: lclat1 (109894396); lysophosphatidic acid acyltransferase / lysophosphatidylinositol acyltransferase: 109867234, agpat4 (109870570); lysophosphatidiate acyltransferase: 109899871.
Step 3: Phosphatidate => 1,2-Diacyl-sn-glycerol. Phosphatidate + H2O <=> 1,2-Diacyl-sn-glycerol + Orthophosphate (R02239, EC 3.1.3.4). Catalysed by phospholipid phosphatase: 109868273, 109872115, 109875148, 109879737, 109880124, 109882869, 109890557, plpp1a (109892375), 109896141, plpp3 (109897189), 109897871, 109902527, 109902694, 116359029, 116375934; phosphatidate phosphatase LPIN: 109891382, 109891954, 109893794, 109899482, lpin1a (109904506), 109908788; diacylglycerol diphosphate phosphatase / phosphatidate phosphatase: 109872187, 109888927.
Step 4: 1,2-Diacyl-sn-glycerol => Triacylglycerol. Triacylglycerol + CoA <=> 1,2-Diacyl-sn-glycerol + Acyl-CoA (R02251, EC 2.3.1.20). Catalysed by diacylglycerol O-acyltransferase 1: 109866826, dgat1a (109903416), 109905513, 109907174, dgat1b (116353011).

Acylglycerol degradation (module M00098, complete in this genome):
Step 1: Triacylglycerol => 1,2-Diacyl-sn-glycerol. Triacylglycerol + H2O <=> 1,2-Diacyl-sn-glycerol + Fatty acid (R02250, EC 3.1.1.3). Catalysed by bile salt-stimulated lipase: 109868857, cel (109873663); patatin-like phospholipase domain-containing protein 3: pnpla3 (109864287); pancreatic triacylglycerol lipase: 109898845; patatin-like phospholipase domain-containing protein 2: 109883841, 109909462; hepatic triacylglycerol lipase: 109872997.
Step 2: 1,2-Diacyl-sn-glycerol => 1-Acylglycerol. 1,2-Diacyl-sn-glycerol + H2O <=> 1-Acylglycerol + Fatty acid (R02687, EC 3.1.1.3). Catalysed by bile salt-stimulated lipase: 109868857, cel; patatin-like phospholipase domain-containing protein 3: pnpla3; pancreatic triacylglycerol lipase: 109898845; patatin-like phospholipase domain-containing protein 2: 109883841, 109909462; hepatic triacylglycerol lipase: 109872997.
Step 3: 1-Acylglycerol => Glycerol. 1-Acylglycerol + H2O <=> Glycerol + Fatty acid (R01351, EC 3.1.1.23). Catalysed by acylglycerol lipase: 109869337, mgll (109907835); abhydrolase domain-containing protein 16A: abhd16a (109901892), 109907796.

Further reactions:
- 1-Acylglycerol => 1-Acyl-sn-glycerol 3-phosphate. ATP + 1-Acylglycerol <=> ADP + 1-Acyl-sn-glycerol 3-phosphate (R02757, EC 2.7.1.94). Catalysed by acylglycerol kinase: agk (109866844).
- 1-Acylglycerol => 1,2-Diacyl-sn-glycerol. Acyl-CoA + 1-Acylglycerol <=> CoA + 1,2-Diacyl-sn-glycerol (R03755, EC 2.3.1.22). Catalysed by 2-acylglycerol O-acyltransferase 2: 109881315; DGAT1/2-independent enzyme synthesizing storage lipids: 109875270.
- 1,2-Diacyl-sn-glycerol => Phosphatidate. ATP + 1,2-Diacyl-sn-glycerol <=> ADP + Phosphatidate (R02240, EC 2.7.1.107). Catalysed by diacylglycerol kinase (ATP): dgkd (109864468), dgkzb (109867307), dgkg (109867977), 109869595, 109879103, 109885361, si:dkey-172j4.3 (109885728), 109889485, 109896321, 109902505.
- Digalactosyl-diacylglycerol => 1,2-Diacyl-3-beta-D-galactosyl-sn-glycerol. Digalactosyl-diacylglycerol + H2O <=> 1,2-Diacyl-3-beta-D-galactosyl-sn-glycerol + D-Galactose (R04470, EC 3.2.1.22). Catalysed by alpha-galactosidase: gla (109864894).
- 1-Acylglycerol => 1,2-Diacyl-sn-glycerol. 2,3-Dehydroacyl-CoA + 1-Acylglycerol <=> CoA + 1,2-Diacyl-sn-glycerol (R03756, EC 2.3.1.22). Catalysed by 2-acylglycerol O-acyltransferase 2: 109881315; DGAT1/2-independent enzyme synthesizing storage lipids: 109875270.
- Glycerone => Glycerone phosphate. ATP + Glycerone <=> ADP + Glycerone phosphate (R01011, EC 2.7.1.29). Catalysed by triose/dihydroxyacetone kinase / FAD-AMP lyase (cyclizing): tkfc (109885824).
- Glycerol <=> D-Glyceraldehyde. Glycerol + NAD+ <=> D-Glyceraldehyde + NADH + H+ (R01036, EC 1.1.1.21). Catalysed by aldehyde reductase: 109864332, 109896780.
- D-Glyceraldehyde <=> D-Glycerate. D-Glyceraldehyde + NAD+ + H2O <=> D-Glycerate + NADH + H+ (R01752, EC 1.2.1.3). Catalysed by aldehyde dehydrogenase (NAD+): aldh3a2b (109864438), 109876466, 109876471, 109883854, aldh16a1 (109893142), 109901850, 109905018, 109907444; aldehyde dehydrogenase family 9 member A1: aldh9a1b (109874841), 109902815; aldehyde dehydrogenase family 7 member A1: aldh7a1 (109868429).
- D-Glycerate => 2-Phospho-D-glycerate. D-Glycerate + ATP <=> 2-Phospho-D-glycerate + ADP (R08572, EC 2.7.1.165). Catalysed by glycerate 2-kinase: glyctk (109898525).
- Glycerol <=> D-Glyceraldehyde. Glycerol + NADP+ <=> D-Glyceraldehyde + NADPH + H+ (R01041, EC 1.1.1.2, 1.1.1.21). Catalysed by alcohol dehydrogenase (NADP+): akr1a1a (109895995), 109898113, 109902819; aldehyde reductase: 109864332, 109896780.

Modules complete in this genome:
- Acylglycerol degradation (M00098)
- Triacylglycerol biosynthesis (M00089)
